EMBL GEMs Tateyamaria omphalii DOK1 4: Cofactor and Prosthetic Group Biosynthesis
Organism: Tateyamaria omphalii DOK1 4
116 reactions and 98 genes.
The model file names no subsystems; reactions are grouped by the subsystem or pathway that their identifiers have in BiGG, VMH, KEGG or MetaCyc, so a group may be only a fragment of its pathway.

- Chorismate + L-Glutamine → 4-amino-4-deoxychorismate + L-Glutamate in the cytosol. 4-amino-4-deoxychorismate synthase (EC 2.6.1.85), no gene assigned.
- 4-amino-4-deoxychorismate → 4-Aminobenzoate + H+ + Pyruvate in the cytosol. 4-aminobenzoate synthase (EC 4.1.3.38), encoded by WP_076627015.1.
- 4-Aminobenzoate + 6-hydroxymethyl-dihydropterin pyrophosphate → Dihydropteroate + Diphosphate in the cytosol. Dihydropteroate synthase (EC 2.5.1.15), encoded by WP_076626975.1.
- ATP + Dihydropteroate + L-Glutamate → ADP + 7,8-Dihydrofolate + H+ + Phosphate in the cytosol. Dihydrofolate synthase (EC 6.3.2.17), encoded by WP_076626975.1 or WP_076629638.1.
- 7,8-Dihydrofolate + H+ + NADPH ⇌ NADP+ + 5,6,7,8-Tetrahydrofolate in the cytosol. Dihydrofolate reductase (EC 1.5.1.3), no gene assigned.
- Glyceraldehyde 3-phosphate + H+ + Pyruvate → CO2 + 1-deoxy-D-xylulose 5-phosphate in the cytosol. 1-deoxy-D-xylulose 5-phosphate synthase (EC 2.2.1.7), encoded by WP_076630668.1.
- 1-deoxy-D-xylulose 5-phosphate + H+ + NADPH → 2-C-methyl-D-erythritol 4-phosphate + NADP+ in the cytosol. 1-deoxy-D-xylulose reductoisomerase (EC 1.1.1.267), encoded by WP_076627170.1.
- 2-C-methyl-D-erythritol 4-phosphate + CTP + H+ → 4-(cytidine 5'-diphospho)-2-C-methyl-D-erythritol + Diphosphate in the cytosol. 2-C-methyl-D-erythritol 4-phosphate cytidylyltransferase (EC 2.7.7.60), encoded by WP_076630188.1.
- 4-(cytidine 5'-diphospho)-2-C-methyl-D-erythritol + ATP → 2-phospho-4-(cytidine 5'-diphospho)-2-C-methyl-D-erythritol + ADP + H+ in the cytosol. 4-(cytidine 5'-diphospho)-2-C-methyl-D-erythritol kinase (EC 2.7.1.148), encoded by WP_076628458.1.
- 2-phospho-4-(cytidine 5'-diphospho)-2-C-methyl-D-erythritol → 2-C-methyl-D-erythritol 2,4-cyclodiphosphate + CMP in the cytosol. 2-C-methyl-D-erythritol 2,4-cyclodiphosphate synthase (EC 4.6.1.12), encoded by WP_076627459.1.
- 2-C-methyl-D-erythritol 2,4-cyclodiphosphate + NADH → 1-hydroxy-2-methyl-2-(E)-butenyl 4-diphosphate + H2O + NAD+ in the cytosol. 2C-methyl-D-erythritol 2,4 cyclodiphosphate dehydratase, encoded by WP_076627111.1.
- H+ + 1-hydroxy-2-methyl-2-(E)-butenyl 4-diphosphate + NADH → Dimethylallyl diphosphate + H2O + NAD+ in the cytosol. 1-hydroxy-2-methyl-2-(E)-butenyl 4-diphosphate reductase (dmpp) (EC 1.17.1.2), encoded by WP_076626726.1 or WP_076629020.1.
- Dimethylallyl diphosphate + Isopentenyl diphosphate → Geranyl diphosphate + Diphosphate in the cytosol. Dimethylallyltranstransferase (EC 2.5.1.1), encoded by WP_076628457.1 or WP_076629472.1 or WP_076630657.1.
- Geranyl diphosphate + Isopentenyl diphosphate → Farnesyl diphosphate + Diphosphate in the cytosol. Geranyltranstransferase (EC 2.5.1.10), encoded by WP_076628457.1 or WP_076629472.1 or WP_076630653.1 or WP_076630657.1.
- Farnesyl diphosphate + H2O + Protoheme → Heme O + Diphosphate in the cytosol. Heme O synthase (EC 2.5.1.-), encoded by WP_076628086.1.
- Farnesyl diphosphate + 5 Isopentenyl diphosphate → All-trans-Octaprenyl diphosphate + 5 Diphosphate in the cytosol. Octaprenyl pyrophosphate synthase (EC 2.5.1.90), encoded by WP_076628457.1.
- 1,4-Dihydroxy-2-naphthoate + All-trans-Octaprenyl diphosphate → 2-Demethylmenaquinone 8 + CO2 + H+ + Diphosphate in the cytosol. 1,4-dihydroxy-2-naphthoate octaprenyltransferase, no gene assigned.
- 2-Demethylmenaquinone 8 + S-Adenosyl-L-methionine → S-Adenosyl-L-homocysteine + H+ + Menaquinone 8 in the cytosol. S-adenosylmethione:2-demethylmenaquinone methyltransferase, encoded by WP_076629501.1.
- 4-Hydroxybenzoate + All-trans-Octaprenyl diphosphate → 3-Octaprenyl-4-hydroxybenzoate + Diphosphate in the cytosol. Hydroxybenzoate octaprenyltransferase (EC 2.5.1.39), encoded by WP_076628527.1.
- 3-Octaprenyl-4-hydroxybenzoate + H+ → 2-Octaprenylphenol + CO2 in the cytosol. Octaprenyl-hydroxybenzoate decarboxylase (EC 4.1.1.98), no gene assigned.
- 2-Octaprenylphenol + 0.5 O2 → 2-Octaprenyl-6-hydroxyphenol in the cytosol. 2-Octaprenylphenol hydroxylase, encoded by WP_076629500.1.
- Farnesyl diphosphate + 8 Isopentenyl diphosphate → 8 Diphosphate + Undecaprenyl diphosphate in the cytosol. Undecaprenyl diphosphate synthase (EC 2.5.1, 2.5.1.31, 2.5.1.), encoded by WP_083957825.1.
- Isopentenyl diphosphate ⇌ Dimethylallyl diphosphate in the cytosol. Isopentenyl-diphosphate D-isomerase (EC 5.3.3.2), encoded by WP_076630625.1.
- H+ + 1-hydroxy-2-methyl-2-(E)-butenyl 4-diphosphate + NADH → H2O + Isopentenyl diphosphate + NAD+ in the cytosol. 1-hydroxy-2-methyl-2-(E)-butenyl 4-diphosphate reductase (ipdp) (EC 1.17.1.2), encoded by WP_076626726.1 or WP_076629020.1.
- 1-deoxy-D-xylulose 5-phosphate + NAD+ + O-Phospho-4-hydroxy-L-threonine → CO2 + H+ + 2 H2O + NADH + Pyridoxine 5'-phosphate + Phosphate in the cytosol. Pyridoxine 5'-phosphate synthase, encoded by WP_076627200.1 and WP_076629014.1.
- O2 + Pyridoxine 5'-phosphate → Hydrogen peroxide + Pyridoxal 5'-phosphate in the cytosol. Pyridoxine 5'-phosphate oxidase (EC 1.4.3.5), encoded by WP_076630201.1.
- D-Alanine + Pyridoxal 5'-phosphate → Pyridoxamine 5'-phosphate + Pyruvate in the cytosol. D-alanine transaminase, encoded by WP_076626646.1 or WP_076630329.1 or (WP_076626646.1 and WP_076630329.1).
- H2O + Pyridoxamine 5'-phosphate → Phosphate + Pyridoxamine in the cytosol. Hypothetical enyme (EC 3.1.3.74), no gene assigned.
- H2O + O2 + Pyridoxamine 5'-phosphate → Hydrogen peroxide + Ammonium + Pyridoxal 5'-phosphate in the cytosol. Pyridoxamine 5'-phosphate oxidase (EC 1.4.3.5), encoded by WP_076630201.1.
- L-Alanine + Pyridoxal 5'-phosphate → Pyridoxamine 5'-phosphate + Pyruvate in the cytosol. Alanine transaminase, encoded by WP_076626646.1 or WP_076630329.1 or (WP_076626646.1 and WP_076630329.1).
- ATP + L-Cysteine + L-Glutamate → ADP + Gamma-L-Glutamyl-L-cysteine + H+ + Phosphate in the cytosol. Gamma-glutamylcysteine synthetase (EC 6.3.2.2), no gene assigned.
- ATP + Gamma-L-Glutamyl-L-cysteine + Glycine → ADP + Reduced glutathione + H+ + Phosphate in the cytosol. Glutathione synthetase (EC 6.3.2.3), encoded by WP_076629945.1.
- Formaldehyde + Reduced glutathione ⇌ Hydroxymethylglutathione in the cytosol. Formaldehyde glutathione ligase (spontaneous) (EC 4.4.1.22), spontaneous (no gene).
- Hydroxymethylglutathione + NAD+ ⇌ S-Formylglutathione + H+ + NADH in the cytosol. Formaldehyde dehydrogenase (EC 1.1.1, 1.1.1.284), encoded by WP_076630263.1.
- S-Formylglutathione + H2O → Formate + Reduced glutathione + H+ in the cytosol. S-Formylglutathione hydralase (EC 3.1.2.12), encoded by WP_076629645.1.
- Oxidized glutathione + H+ + NADPH ⇌ 2 Reduced glutathione + NADP+ in the cytosol. Glutathione oxidoreductase (EC 1.8.1.7), encoded by WP_076626445.1 or WP_076626944.1.
- ATP + L-Glutamate + TRNA (Glu) → AMP + L-Glutamyl-tRNA(Glu) + Diphosphate in the cytosol. Glutamyl-tRNA synthetase (EC 6.1.1.24), encoded by WP_076627548.1 or WP_076629976.1.
- L-Glutamyl-tRNA(Glu) + H+ + NADPH → L-Glutamate 1-semialdehyde + NADP+ + TRNA (Glu) in the cytosol. Glutamyl-tRNA reductase (EC 1.2.1.70), no gene assigned.
- L-Glutamate 1-semialdehyde ⇌ 5-Amino-4-oxopentanoate in the cytosol. Glutamate-1-semialdehyde aminotransferase (EC 5.4.3.8), no gene assigned.
- 2 5-Amino-4-oxopentanoate → H+ + 2 H2O + Porphobilinogen in the cytosol. Porphobilinogen synthase (EC 4.2.1.24), encoded by WP_076627442.1.
- H2O + 4 Porphobilinogen → Hydroxymethylbilane + 4 Ammonium in the cytosol. Hydroxymethylbilane synthase (EC 4.3.1.8), encoded by WP_076629129.1.
- Hydroxymethylbilane → H2O + Uroporphyrinogen III in the cytosol. Uroporphyrinogen-III synthase (EC 4.2.1.75), encoded by WP_076628223.1.
- 2 S-Adenosyl-L-methionine + Uroporphyrinogen III → 2 S-Adenosyl-L-homocysteine + Dihydrosirohydrochlorin + H+ in the cytosol. Uroporphyrinogen methyltransferase (EC 2.1.1.107), encoded by WP_076627078.1 or WP_076628223.1 or WP_076629944.1.
- Dihydrosirohydrochlorin + NAD+ → H+ + NADH + Sirohydrochlorin in the cytosol. Sirohydrochlorin dehydrogenase (NAD) (EC 1.3.1.76), encoded by WP_076627078.1 or WP_076629944.1.
- Fe2+ + Sirohydrochlorin → 3 H+ + Siroheme in the cytosol. Sirohydrochlorin ferrochelatase (EC 4.99.1.4), encoded by WP_076627078.1 or WP_076629944.1.
- Dihydrosirohydrochlorin + NAD+ → H+ + NADH + Sirohydrochlorin 2 in the cytosol. SHCHD3, encoded by WP_076629944.1.
- 4 H+ + Uroporphyrinogen III → 4 CO2 + Coproporphyrinogen III in the cytosol. Uroporphyrinogen decarboxylase (uroporphyrinogen III) (EC 4.1.1.37), encoded by WP_076629128.1.
- Coproporphyrinogen III + 2 H+ + O2 → 2 CO2 + 2 H2O + Protoporphyrinogen IX in the cytosol. Coproporphyrinogen oxidase (O2 required) (EC 1.3.3.3), encoded by WP_076629131.1.
- 1.5 O2 + Protoporphyrinogen IX → 3 H2O + Protoporphyrin in the cytosol. Protoporphyrinogen oxidase (aerobic) (EC 1.3.3.4), encoded by WP_076629551.1 or WP_076630163.1.
- Fe2+ + Protoporphyrin → 2 H+ + Protoheme in the cytosol. Ferrochelatase (EC 4.99.1.1), encoded by WP_076629576.1.
- L-Glutamate + 2-Oxo-3-hydroxy-4-phosphobutanoate ⇌ 2-Oxoglutarate + O-Phospho-4-hydroxy-L-threonine in the cytosol. O-Phospho-4-hydroxy-L-threonine:2-oxoglutarate aminotransferase (EC 2.6.1.52), no gene assigned.
- H2O + O-Phospho-4-hydroxy-L-threonine → 4-Hydroxy-L-threonine + Phosphate in the cytosol. 4-Hydroxy-L-threonine synthase (EC 4.2.3.1), encoded by WP_076628079.1.
- 4-Hydroxy-L-threonine + ATP → ADP + H+ + O-Phospho-4-hydroxy-L-threonine in the cytosol. 4-Hydroxy-L-threonine kinase (EC 2.7.1), no gene assigned.
- 2-Demethylmenaquinol 8 + S-Adenosyl-L-methionine → S-Adenosyl-L-homocysteine + H+ + Menaquinol 8 in the cytosol. S-adenosylmethione:2-demthylmenaquinole methyltransferase (menaquinone 8) (EC 2.1.1.163), encoded by WP_076629501.1.
- L-Aspartate + H+ → Beta-Alanine + CO2 in the cytosol. Aspartate 1-decarboxylase (EC 4.1.1.15), encoded by WP_076626181.1.
- Beta-Alanine + ATP + (R)-Pantoate → AMP + H+ + (R)-Pantothenate + Diphosphate in the cytosol. Pantothenate synthase (EC 6.3.2.1), encoded by WP_076630686.1.
- ATP + (R)-Pantothenate → D-4'-Phosphopantothenate + ADP + H+ in the cytosol. Pantothenate kinase (EC 2.7.1.33), encoded by WP_076627609.1.
- D-4'-Phosphopantothenate + CTP + L-Cysteine → N-((R)-4-Phosphopantothenoyl)-L-cysteine + CMP + H+ + Diphosphate in the cytosol. Phosphopantothenate-cysteine ligase (EC 6.3.2.5), encoded by WP_076629953.1.
- N-((R)-4-Phosphopantothenoyl)-L-cysteine + H+ → CO2 + Pantetheine 4'-phosphate in the cytosol. Phosphopantothenoylcysteine decarboxylase (EC 4.1.1.36), encoded by WP_076629953.1.
- ATP + H+ + Pantetheine 4'-phosphate → Dephospho-CoA + Diphosphate in the cytosol. Pantetheine-phosphate adenylyltransferase (EC 2.7.7.3), encoded by WP_076627056.1.
- ATP + Dephospho-CoA → ADP + CoA + H+ in the cytosol. Dephospho-CoA kinase (EC 2.7.1.24), encoded by WP_076629548.1.
- GTP + H2O → Cyclic pyranopterin monophosphate + Diphosphate in the cytosol. Cyclic pyranopterin monophosphate synthase (EC 4.1.99.18), encoded by WP_076627545.1 and WP_076627646.1.
- Cyclic pyranopterin monophosphate + Cu2+ + 2 MoaD Protein with thiocarboxylate → 5 H+ + 2 MoaD Protein with carboxylate + Molybdopterin in the cytosol. Molybdopterin synthase, encoded by WP_076628531.1 and WP_076628533.1.
- ATP + H+ + MoaD Protein with carboxylate → MoaD Protein with bound AMP + Diphosphate in the cytosol. Molybdopterin synthase sulfurylase, no gene assigned.
- IscS with bound sulfur + MoaD Protein with bound AMP + NADH → AMP + IscS sulfur acceptor protein + MoaD Protein with thiocarboxylate + NAD+ in the cytosol. MoaD sulfuration (nadh, assumed), no gene assigned.
- L-Cysteine + IscS sulfur acceptor protein → L-Alanine + IscS with bound sulfur in the cytosol. ISC Cysteine desulfuration, encoded by WP_076627396.1.
- ATP + H+ + Molybdopterin → Adenylated molybdopterin + Diphosphate in the cytosol. Molybdopterin adenylyltransferase (EC 2.7.7.75), encoded by WP_076628498.1.
- Molybdenum cofactor + Adenylated molybdopterin → AMP + Bis-molybdenum cofactor + Cu2+ in the cytosol. Bis-molybdenum cofactor synthase, encoded by WP_076628471.1.
- Bis-molybdenum cofactor + GTP + H+ → Bis-molybdopterin mono-guanine dinucleotide + Diphosphate in the cytosol. Bis-molybdopterin guanine dinucleotide synthase (single GDP), encoded by WP_076628474.1 or WP_076628476.1 or WP_076628478.1.
- Bis-molybdopterin mono-guanine dinucleotide + GTP + H+ → Bis-molybdopterin guanine dinucleotide + Diphosphate in the cytosol. Bis-molybdopterin guanine dinucleotide synthase, encoded by WP_076628474.1 or WP_076628476.1 or WP_076628478.1.
- 2 H+ + Molybdate + Adenylated molybdopterin → AMP + Cu2+ + H2O + Molybdenum cofactor in the cytosol. Molybdenum cofactor synthase, encoded by WP_076628471.1.
- D-Ribulose 5-phosphate → 3,4-dihydroxy-2-butanone 4-phosphate + Formate + H+ in the cytosol. 3,4-Dihydroxy-2-butanone-4-phosphate synthase (EC 4.1.99.12), encoded by WP_076628568.1 or WP_076630360.1.
- 4-(1-D-Ribitylamino)-5-aminouracil + 3,4-dihydroxy-2-butanone 4-phosphate → 6,7-Dimethyl-8-(1-D-ribityl)lumazine + 2 H2O + Phosphate in the cytosol. Riboflavin synthase (EC 2.5.1.78), encoded by WP_076629459.1.
- 2 6,7-Dimethyl-8-(1-D-ribityl)lumazine → 4-(1-D-Ribitylamino)-5-aminouracil + Riboflavin in the cytosol. Riboflavin synthase (EC 2.5.1.9), encoded by WP_076628567.1 or WP_076628570.1.
- ATP + Riboflavin → ADP + FMN + H+ in the cytosol. Riboflavin kinase (EC 2.7.1.26), encoded by WP_076628399.1.
- ATP + FMN + H+ → FAD + Diphosphate in the cytosol. FMN adenylyltransferase (EC 2.7.7.2), encoded by WP_076628399.1.
- FMN + H+ + NADH → Reduced FMN + NAD+ in the cytosol. FMN reductase (EC 1.5.1.42), encoded by WP_076629230.1.
- H+ + O-Succinylbenzoyl-CoA → 1,4-dihydroxy-2-napthoyl-CoA + H2O in the cytosol. 1,4-dihydroxy-2-napthoyl-CoA synthase, no gene assigned.
- 1,4-dihydroxy-2-napthoyl-CoA + H2O → CoA + 1,4-Dihydroxy-2-naphthoate + H+ in the cytosol. 1,4-dihydroxy-2-napthoyl-CoA thioesterase, encoded by WP_076630255.1.
- D-Erythrose 4-phosphate + H2O + NAD+ ⇌ 4-Phospho-D-erythronate + 2 H+ + NADH in the cytosol. Erythrose 4-phosphate dehydrogenase (EC 1.2.1.72), encoded by WP_076630142.1 or WP_076630457.1.
- 4-Phospho-D-erythronate + NAD+ ⇌ H+ + NADH + 2-Oxo-3-hydroxy-4-phosphobutanoate in the cytosol. Erythronate 4-phosphate (4per) dehydrogenase (EC 1.1.1.290), encoded by WP_076629492.1.
- FAD + H+ + NADH → FADH2 + NAD+ in the cytosol. FAD reductase (EC 1.5.1.45), encoded by WP_076630021.1.
- ATP + GDP → AMP + H+ + Guanosine 3',5'-bis(diphosphate) in the cytosol. GDP diphosphokinase (EC 2.7.6.5), encoded by WP_076629017.1.
- H2O + Guanosine 3',5'-bis(diphosphate) → GDP + Diphosphate in the cytosol. Guanosine-3',5'-bis(diphosphate) 3'-diphosphatase (EC 3.1.7.2), encoded by WP_076629017.1.
- Reduced glutathione + H2O → Cys-Gly + L-Glutamate in the periplasm. Glutathione hydralase (periplasmic) (EC 3.4.19, 3.4.19.13), no gene assigned.
- GTP + H2O → 2-Amino-4-hydroxy-6-(erythro-1,2,3-trihydroxypropyl)dihydropteridine triphosphate + Formate + H+ in the cytosol. GTP cyclohydrolase I (EC 3.5.4.16), encoded by WP_076626963.1 or WP_076628871.1.
- 2-Amino-4-hydroxy-6-(erythro-1,2,3-trihydroxypropyl)dihydropteridine triphosphate + H2O → Dihydroneopterin monophosphate + H+ + Diphosphate in the cytosol. Dihydroneopterin triphosphate pyrophosphatase (EC 3.6.1.67), encoded by WP_076629227.1 or WP_076629749.1.
- Dihydroneopterin monophosphate + H2O → Dihydroneopterin + Phosphate in the cytosol. Dihydroneopterin monophosphate dephosphorylase (EC 3.6.1.-), encoded by WP_076629227.1 or WP_076629749.1.
- Dihydroneopterin ⇌ 6-hydroxymethyl dihydropterin + Glycolaldehyde in the cytosol. Dihydroneopterin aldolase reversible (EC 4.1.2.25), encoded by WP_076626974.1 or WP_076628168.1.
- 6-hydroxymethyl dihydropterin + ATP → 6-hydroxymethyl-dihydropterin pyrophosphate + AMP + H+ in the cytosol. 6-hydroxymethyl-dihydropterin pyrophosphokinase (EC 2.7.6.3), encoded by WP_083957711.1.
- GTP + 3 H2O → 2,5-Diamino-6-(ribosylamino)-4-(3H)-pyrimidinone 5'-phosphate + Formate + 2 H+ + Diphosphate in the cytosol. GTP cyclohydrolase II (25drapp) (EC 3.5.4.25), encoded by WP_076628568.1 or WP_076630360.1.
- 2,5-Diamino-6-(ribosylamino)-4-(3H)-pyrimidinone 5'-phosphate + H+ + H2O → 5-Amino-6-(5'-phosphoribosylamino)uracil + Ammonium in the cytosol. Diaminohydroxyphosphoribosylaminopryrimidine deaminase (25drapp) (EC 3.5.4.26), encoded by WP_076630288.1.
- 5-Amino-6-(5'-phosphoribosylamino)uracil + H+ + NADPH → 5-Amino-6-(5'-phosphoribitylamino)uracil + NADP+ in the cytosol. 5-amino-6-(5-phosphoribosylamino)uracil reductase (EC 1.1.1.193), encoded by WP_076630288.1.
- 5-Amino-6-(5'-phosphoribitylamino)uracil + H2O → 4-(1-D-Ribitylamino)-5-aminouracil + Phosphate in the cytosol. Pyrimidine phosphatase (EC 3.1.3.-), no gene assigned.
- ATP + GTP → AMP + Guanosine 3'-diphosphate 5'-triphosphate + H+ in the cytosol. GTP diphosphokinase (EC 2.7.6.5), encoded by WP_076629017.1.
- Guanosine 3'-diphosphate 5'-triphosphate + H2O → GTP + Diphosphate in the cytosol. Guanosine 3'-diphosphate 5'-triphosphate 3'-diphosphatase (EC 3.1.7.2), encoded by WP_076629017.1.
- 4-Methyl-5-(2-hydroxyethyl)-thiazole + ATP → 4-Methyl-5-(2-phosphoethyl)-thiazole + ADP + H+ in the cytosol. Hydroxyethylthiazole kinase (EC 2.7.1.50), encoded by WP_076630021.1.
- 2-Methyl-4-amino-5-hydroxymethylpyrimidine diphosphate + 4-Methyl-5-(2-phosphoethyl)-thiazole + H+ → Diphosphate + Thiamin monophosphate in the cytosol. Thiamine-phosphate diphosphorylase (EC 2.5.1.3), encoded by WP_076626105.1 or WP_076627425.1.
- ATP + Thiamin monophosphate → ADP + Thiamine diphosphate in the cytosol. Thiamine-phosphate kinase (EC 2.7.4.16), no gene assigned.
- 4-Amino-5-hydroxymethyl-2-methylpyrimidine + ATP → 4-Amino-2-methyl-5-phosphomethylpyrimidine + ADP + H+ in the cytosol. Hydroxymethylpyrimidine kinase (ATP) (EC 2.7.1.49), encoded by WP_076626104.1 or WP_076626105.1.
- 4-Amino-2-methyl-5-phosphomethylpyrimidine + ATP → 2-Methyl-4-amino-5-hydroxymethylpyrimidine diphosphate + ADP in the cytosol. Phosphomethylpyrimidine kinase (EC 2.7.4.7), encoded by WP_076626104.1 or WP_076626105.1.
- Chorismate ⇌ Isochorismate in the cytosol. Isochorismate synthase (EC 5.4.4.2), no gene assigned.
- H2O + Isochorismate → 2,3-Dihydro-2,3-dihydroxybenzoate + Pyruvate in the cytosol. Isochorismatase (EC 3.3.2.1), no gene assigned.
- 2,3-Dihydro-2,3-dihydroxybenzoate + NAD+ ⇌ 2,3-Dihydroxybenzoate + H+ + NADH in the cytosol. 2,3-dihydro-2,3-dihydroxybenzoate dehydrogenase (EC 1.3.1.28), encoded by WP_076628047.1 or WP_076630362.1.
- 2,3-Dihydroxybenzoate + ATP + H+ → (2,3-Dihydroxybenzoyl)adenylate + Diphosphate in the cytosol. 2,3-dihydroxybenzoate adenylate synthase (EC 2.7.7.58), no gene assigned.
- 3 (2,3-Dihydroxybenzoyl)adenylate + 3 L-seryl-AMP → 6 AMP + Enterochelin + 6 H+ in the cytosol. Enterochelin synthase, encoded by WP_083957993.1.
- 3-Methyl-2-oxobutanoate + H2O + 5,10-Methylenetetrahydrofolate → 2-Dehydropantoate + 5,6,7,8-Tetrahydrofolate in the cytosol. 3-methyl-2-oxobutanoate hydroxymethyltransferase (EC 2.1.2.11), encoded by WP_076630685.1.
- 2-Dehydropantoate + H+ + NADPH → NADP+ + (R)-Pantoate in the cytosol. 2-dehydropantoate 2-reductase (EC 1.1.1.169), encoded by WP_076626371.1 or WP_076626981.1.
- H2O + NAD+ → AMP + 2 H+ + NMN in the cytosol. NAD diphosphatase (EC 3.6.1.9), encoded by WP_076627492.1 or WP_076629144.1.
- ATP + H+ + NMN → NAD+ + Diphosphate in the cytosol. Nicotinamide-nucleotide adenylyltransferase (EC 2.7.7.18), encoded by WP_076629999.1.
- ATP + NAD+ → ADP + H+ + NADP+ in the cytosol. NAD kinase (EC 2.7.1.23), encoded by WP_076626647.1.
- ATP + Deamino-NAD+ + Ammonium → AMP + H+ + NAD+ + Diphosphate in the cytosol. NAD synthase (nh3) (EC 6.3.1.5), encoded by WP_076629973.1.
- H2O + Nicotinamide → Nicotinate + Ammonium in the cytosol. Nicotinamidase (EC 3.5.1.19), encoded by WP_083957754.1.
- ATP + H2O + Nicotinate + 5-Phospho-alpha-D-ribose 1-diphosphate → ADP + Nicotinate D-ribonucleotide + Phosphate + Diphosphate in the cytosol. Nicotinic acid mononucleotide pyrophosphorylase (EC 6.3.4.21), encoded by WP_076629740.1.
- ATP + Pyridoxal → ADP + H+ + Pyridoxal 5'-phosphate in the cytosol. Pyridoxal kinase (EC 2.7.1.35), no gene assigned.
- ATP + H+ + L-Serine ⇌ Diphosphate + L-seryl-AMP in the cytosol. (L-seryl)adenylate synthase, encoded by WP_083957997.1.